Organism: Methanocalculus chunghsingensis. Proteins placed by automatic annotation (unreviewed entries).

Sub-pathway: GMP from XMP (L-Gln route)
Step 1 of 1: GMP synthase (glutamine-hydrolyzing) (EC 6.3.5.2). Genes: guaAB (RJ53_03090, A0A8J7W9D6), guaAA (RJ53_06565, A0A8J7WAM1)
  XMP + L-glutamine + ATP + H2O = GMP + L-glutamate + AMP + diphosphate + 2 H(+) [RHEA:11680]

Pathway: GMP biosynthesis (purine metabolism) in Methanocalculus chunghsingensis.
